Organism: Vespula pensylvanica. Proteins placed by automatic annotation (unreviewed entries).

Other members. Genes: H0235_004933 (A0A834P8E3)

Pathway: prostaglandin biosynthesis (lipid metabolism) in Vespula pensylvanica.
